# Vesicle trafficking > post-Golgi trafficking > clathrin coated vesicle (CCV) machinery > AP-4 vacuole cargo adaptor complex > medium subunit mu (AP4M)

Organism: Schrenkiella parvula
Source: MapMan bin assignment (PLAZA 5.0)

Genes assigned to this bin (1):
- Sp7g22550

Identifier: 22.3.1.5.3
Parent bin: Vesicle trafficking > post-Golgi trafficking > clathrin coated vesicle (CCV) machinery > AP-4 vacuole cargo adaptor complex
